L-cysteine biosynthesis in Planococcus koreensis

Class: Amino-acid biosynthesis. Proteins placed by automatic annotation (unreviewed entries).

Sub-pathway: L-cysteine from L-serine
Step 1 of 2: serine O-acetyltransferase (EC 2.3.1.30). Genes: HNQ44_003228 (A0A7W8CUD9)
  L-serine + acetyl-CoA = O-acetyl-L-serine + CoA [RHEA:24560]
Step 2 of 2: cysteine synthase (EC 2.5.1.47). Genes: HNQ44_001218 (A0A7W8CSZ0), HNQ44_003363 (A0A7W8CUN8)
  O-acetyl-L-serine + hydrogen sulfide = L-cysteine + acetate [RHEA:14829]
